Organism: Montanilutibacter psychrotolerans. Proteins placed by automatic annotation (unreviewed entries).

Member: ribonucleoside-diphosphate reductase (EC 1.17.4.1). Genes: EER27_00350 (A0A3M8SX48), EER27_00355 (A0A3M8T0G4)
  a 2'-deoxyribonucleoside 5'-diphosphate + [thioredoxin]-disulfide + H2O = a ribonucleoside 5'-diphosphate + [thioredoxin]-dithiol [RHEA:23252]

Pathway: DNA replication (genetic information processing) in Montanilutibacter psychrotolerans.
